Lipoic acid metabolism in Thermoanaerobacterium saccharolyticum (strain DSM 8691 / JW/SL-YS485)
Subsystem of Path2Models BMID000000142116, a genome-scale metabolic model of Thermoanaerobacterium saccharolyticum (strain DSM 8691 / JW/SL-YS485). It holds 2 reactions and 1 gene.
The model assigns no subsystems; reactions are grouped by the KEGG pathway of their KEGG reaction, so a group may be only a fragment of its pathway. Arrows are two-way because the pipeline did not curate directions.

reaction | equation | compartment | EC | gene rule | PMID
R07771 | AMP + a [lipoyl-carrier protein] N6-lipoyl-L-lysine ⇌ lipoyl-AMP(1-) + apoprotein | intracellular | 2.7.7.63 | Tsac_2348 | -
ATP:lipoate adenylyltransferase | H(+) + lipoate + ATP ⇌ diphosphate(3-) + lipoyl-AMP(1-) | intracellular | 2.7.7.63 | Tsac_2348 | -